Tetrahydrofolate interconversion in Methylophilus rhizosphaerae

Class: One-carbon metabolism. Proteins placed by automatic annotation (unreviewed entries).

Member: glycine hydroxymethyltransferase (EC 2.1.2.1). Genes: glyA (SAMN05192566_1269, A0A1G9BNZ5), glyA (SAMN05192566_1347, A0A1G9BUY8)
  (6R)-5,10-methylene-5,6,7,8-tetrahydrofolate + glycine + H2O = (6S)-5,6,7,8-tetrahydrofolate + L-serine [RHEA:15481]
Member: methylenetetrahydrofolate reductase (NADH) (EC 1.5.1.54); methylenetetrahydrofolate reductase [NAD(P)H] (EC 1.5.1.20). Genes: SAMN05192566_2000 (A0A1G9DV31)
  (6S)-5-methyl-5,6,7,8-tetrahydrofolate + NAD(+) = (6R)-5,10-methylene-5,6,7,8-tetrahydrofolate + NADH + H(+) [RHEA:19821]
Member: formate--tetrahydrofolate ligase (EC 6.3.4.3). Genes: fhs (SAMN05192566_0372, A0A1G8ZKF0)
  (6S)-5,6,7,8-tetrahydrofolate + formate + ATP = (6R)-10-formyltetrahydrofolate + ADP + phosphate [RHEA:20221]
Member: methenyltetrahydrofolate cyclohydrolase (EC 3.5.4.9); methylenetetrahydrofolate dehydrogenase (NADP(+)) (EC 1.5.1.5). Genes: folD (SAMN05192566_2126, A0A1G9E2C1)
  (6R)-5,10-methenyltetrahydrofolate + H2O = (6R)-10-formyltetrahydrofolate + H(+) [RHEA:23700]
  (6R)-5,10-methylene-5,6,7,8-tetrahydrofolate + NADP(+) = (6R)-5,10-methenyltetrahydrofolate + NADPH [RHEA:22812]
